7,8-dihydroneopterin triphosphate biosynthesis in Steroidobacter agaridevorans

Class: Cofactor biosynthesis. Proteins placed by automatic annotation (unreviewed entries).

Sub-pathway: 7,8-dihydroneopterin triphosphate from GTP
Step 1 of 1: GTP cyclohydrolase I (EC 3.5.4.16). Genes: folE (GCM10011487_09780, A0A829Y7V9), folE2 (GCM10011487_17070, A0A829Y8S4)
  GTP + H2O = 7,8-dihydroneopterin 3'-triphosphate + formate + H(+) [RHEA:17473]
